A KEGG organism pathway
Organism: Gilliamella apicola (Prokaryotes > Bacteria > other Gammaproteobacteria > Gilliamella)
The steps and any description are KEGG's general ones. This genome's genes are matched to them by orthology.

[Reactions]
- trans-3-Chloro-2-propene-1-ol => trans-3-Chloroallyl aldehyde. trans-3-Chloro-2-propene-1-ol + NAD+ <=> trans-3-Chloroallyl aldehyde + NADH + H+ (R05233, EC 1.1.1.1). Catalysed by acetaldehyde dehydrogenase / alcohol dehydrogenase: Alcohol dehydrogenase (GAPWK_0384); alcohol dehydrogenase, propanol-preferring: GAPWK_0360.
- cis-3-Chloro-2-propene-1-ol => cis-3-Chloroallyl aldehyde. cis-3-Chloro-2-propene-1-ol + NAD+ <=> cis-3-Chloroallyl aldehyde + NADH + H+ (R05234, EC 1.1.1.1). Catalysed by acetaldehyde dehydrogenase / alcohol dehydrogenase: Alcohol dehydrogenase; alcohol dehydrogenase, propanol-preferring: GAPWK_0360.

This pathway is Chloroalkane and chloroalkene degradation - Gilliamella apicola.
KEGG pathway gap00625
Class: Metabolism > Xenobiotics biodegradation and metabolism
